One subsystem of Gut microbiome atlas model msp_0149, a genome-scale metabolic model of unclassified Bacteroides (metagenomic species pangenome msp_0149): 22 reactions.
The model file names no subsystems; reactions are grouped by the subsystem or pathway that their identifiers have in BiGG, VMH, KEGG or MetaCyc, so a group may be only a fragment of its pathway.

- 2 5-Aminolevulinate → 2 H2O + H+ + Porphobilinogen in the cytosol. 5-Aminolevulinate hydro-lyase(adding 5-aminolevulinate and (EC 4.2.1.24), no gene assigned.
- H2O + 4 Porphobilinogen → 4 NH3 + Hydroxymethylbilane in the cytosol. Porphobilinogen ammonia-lyase (polymerizing) (EC 2.5.1.61, 4.3.1.8), no gene assigned.
- Hydroxymethylbilane ⇌ H2O + UroporphyrinogenIII in the cytosol. Hydroxymethylbilane hydro-lyase(cyclizing) (EC 4.2.1.75), no gene assigned.
- 2 S-Adenosyl-L-methionine + UroporphyrinogenIII ⇌ 2 S-Adenosyl-homocysteine + 2 H+ + Precorrin 2 in the cytosol. S-Adenosyl-L-methionine:uroporphyrin-III C-methyltransferase (EC 2.1.1.107), no gene assigned.
- 4 H+ + UroporphyrinogenIII ⇌ 4 CO2 + CoproporphyrinogenIII in the cytosol. Uroporphyrinogen-III carboxy-lyase (EC 4.1.1.37), no gene assigned.
- 2 S-Adenosyl-L-methionine + CoproporphyrinogenIII ⇌ 2 CO2 + 2 L-Methionine + ProtoporphyrinogenIX + 2 5'-Deoxyadenosine in the cytosol. coproporphyrinogen-III:S-adenosyl-L-methionine (EC 1.3.99.22), no gene assigned.
- O2 + 4 H+ + 4 Fe2+ → 2 H2O + 4 fe3 in the cytosol. Fe(II):oxygen oxidoreductase (EC 1.16.3.1), no gene assigned.
- Protoporphyrin + Fe2+ → Heme + 2 H+ in the cytosol. Protoporphyrin ferro-lyase (EC 4.99.1.1), no gene assigned.
- 5-Aminolevulinate ⇌ L-Glutamate1-semialdehyde in the cytosol. (S)-4-Amino-5-oxopentanoate 4,5-aminomutase (EC 5.4.3.8), no gene assigned.
- NADPH + H+ + L-Glutamyl-tRNA-Glu ⇌ NADP + L-Glutamate1-semialdehyde + tRNA-Glu in the cytosol. L-glutamate-semialdehyde: NADP+ (EC 1.2.1.70), no gene assigned.
- ATP + L-Glutamate + H+ + tRNA-Glu → PPi + AMP + L-Glutamyl-tRNA-Glu in the cytosol. L-Glutamate:tRNA(Glu) ligase (AMP-forming) (EC 6.1.1.17, 6.1.1.24), no gene assigned.
- 4 H+ + UroporphyrinogenI ⇌ 4 CO2 + CoproporphyrinogenI in the cytosol. Uroporphyrinogen I carboxy-lyase (EC 4.1.1.37), no gene assigned.
- H+ + Precorrin 8 ⇌ Hydrogenobyrinate in the cytosol. Precorrin 8X 11,12-methylmutase (EC 5.4.1.2), no gene assigned.
- 2 H2O + 2 ATP + 2 L-Glutamine + Hydrogenobyrinate ⇌ 2 ADP + 2 Phosphate + 2 L-Glutamate + 2 H+ + Hydrogenobyrinate diamide in the cytosol. rxn06887 (EC 6.3.5.9), no gene assigned.
- 2 H2O + 2 ATP + 2 L-Glutamine + Cobyrinate ⇌ 2 ADP + 2 Phosphate + 2 L-Glutamate + 2 H+ + Cob(II)yrinate diamide in the cytosol. rxn06979 (EC 6.3.1.-), no gene assigned.
- H2O + ATP + Co2+ + Hydrogenobyrinate diamide ⇌ ADP + Phosphate + 2 H+ + Cob(II)yrinate diamide in the cytosol. cobaltochelatase (EC 6.6.1.2), no gene assigned.
- Cobalt-precorrin 2 → 2 H+ + Co2+ + Sirohydrochlorin in the cytosol. sirohydrochlorin cobalt-lyase (EC 4.99.1.3), no gene assigned.
- Cobalt-precorrin 8 ⇌ Cobyrinate in the cytosol. precorrin-8X methylmutase (EC 5.4.1.2), no gene assigned.
- H+ + L-Threonine phosphate → CO2 + (R)-1-Aminopropan-2-yl phosphate in the cytosol. L-threonine-O-3-phosphate carboxy-lyase (EC 4.1.1.81), no gene assigned.
- ATP + Cbl ⇌ Calomide + Triphosphate in the cytosol. cob(I)alamin adenosyltransferase (EC 2.5.1.17), no gene assigned.
- Triphosphate + Adenosyl cobyrinate diamide → ATP + Cob(I)yrinate diamide in the cytosol. ATP:cob(I)yrinic acid-a,c-diamide Cobeta-adenosyltransferase (EC 2.5.1.17), no gene assigned.
- Triphosphate + Adenosyl cobinamide → ATP + Cobinamide in the cytosol. ATP:cobinamide Cobeta-adenosyltransferase (EC 2.5.1.17), no gene assigned.

Subsystem: Porphyrin and chlorophyll metabolism